Organism: Trabulsiella odontotermitis TBY01, genome GCF_030053895.1 (Gammaproteobacteria); 11 of 11 orthologous groups of one pathway present.

- PrsA, Phosphoribosylpyrophosphate synthetase (COG0462; EC 2.7.6.1): QMG90_RS12405 (WP_058648973.1, 315 aa)
- HisG, ATP phosphoribosyltransferase (COG0040; EC 2.4.2.17): QMG90_RS13735 (WP_283280197.1, 299 aa)
- HisI2, Phosphoribosyl-ATP pyrophosphohydrolase (COG0140; EC 3.6.1.31): QMG90_RS13770 (WP_283280204.1, 199 aa)
- HisI1, Phosphoribosyl-AMP cyclohydrolase (COG0139; EC 3.5.4.19): QMG90_RS13770 (WP_283280204.1, 199 aa)
- HisA, Phosphoribosylformimino-5-aminoimidazole carboxamide ribonucleotide (ProFAR) isomerase (COG0106; EC 5.3.1.16): QMG90_RS13760 (WP_283280202.1, 245 aa)
- HisF, Imidazole glycerol-phosphate, synthase subunit (COG0107; EC 4.3.2.10): QMG90_RS13765 (WP_283280203.1, 258 aa)
- HisH, Imidazole glycerol-phosphate synthase, glutamine amidotransferase subunit (COG0118; EC 4.3.2.10): QMG90_RS13755 (WP_283280201.1, 196 aa)
- HisB2, Imidazole glycerol-phosphate dehydratase (COG0131; EC 4.2.1.19): QMG90_RS13750 (WP_283280200.1, 355 aa)
- HisB1/GmhB, Histidinol phosphatase, HAD superfamily (COG0241; EC 3.1.3.15): QMG90_RS13750 (WP_283280200.1, 355 aa), QMG90_RS17230 (WP_283280834.1, 187 aa)
- HIS2, Histidinol phosphatase, PHP family (COG1387; EC 3.1.3.15): QMG90_RS09420 (WP_283283562.1, 245 aa)
- HisD, Histidinol dehydrogenase (COG0141; EC 1.1.1.23): QMG90_RS13740 (WP_283280198.1, 434 aa)

Pathway or system: Histidine biosynthesis.
